MapMan bin: Cytoskeleton organisation
Species: Magnolia biondii
Database: MapMan bin assignment (PLAZA 5.0)
Identifier: 20
Child terms with annotated genes: Cytoskeleton organisation > microtubular network (97); Cytoskeleton organisation > microfilament network (84); Cytoskeleton organisation > actin and tubulin folding (23); Cytoskeleton organisation > nuclear dynamics (12); Cytoskeleton organisation > plastid movement (9); Cytoskeleton organisation > cytoskeleton-plasma membrane-cell wall interface (6); Cytoskeleton organisation > endoplasmic reticulum-cytoskeleton-plasma membrane interface (5)

Cytoskeleton organisation > microtubular network (97):
- MBI02_g32604_MAGBIO
- MBI16_g33611_MAGBIO
- MBI19_g29990_MAGBIO
- MBI07_g21407_MAGBIO
- MBI18_g11247_MAGBIO
- MBI14_g20105_MAGBIO
- MBI18_g30537_MAGBIO
- MBI16_g34671_MAGBIO
- MBI17_g08328_MAGBIO
- MBI19_g17421_MAGBIO
- MBI15_g40529_MAGBIO
- MBI19_g36232_MAGBIO
- MBI11_g22680_MAGBIO
- MBI18_g01552_MAGBIO
- MBI14_g42160_MAGBIO
- MBI02_g29712_MAGBIO
- MBI12_g34477_MAGBIO
- MBI16_g32084_MAGBIO
- MBI04_g44160_MAGBIO
- MBI14_g19459_MAGBIO
- MBI15_g47610_MAGBIO
- MBI16_g07662_MAGBIO
- MBI04_g39323_MAGBIO
- MBI05_g33758_MAGBIO
- MBI15_g27188_MAGBIO
- MBI07_g18521_MAGBIO
- MBI07_g00283_MAGBIO
- MBI04_g23902_MAGBIO
- MBI01_g31984_MAGBIO
- MBI03_g20461_MAGBIO
- MBI13_g01664_MAGBIO
- MBI05_g10541_MAGBIO
- MBI16_g12464_MAGBIO
- MBI16_g10847_MAGBIO
- MBI16_g14304_MAGBIO
- MBI05_g35467_MAGBIO
- MBI17_g09112_MAGBIO
- MBI05_g14982_MAGBIO
- MBI16_g06311_MAGBIO
- MBI02_g28335_MAGBIO
- MBI14_g26426_MAGBIO
- MBI06_g17102_MAGBIO
- MBI06_g32762_MAGBIO
- MBI18_g24480_MAGBIO
- MBI14_g32928_MAGBIO
- MBI18_g25922_MAGBIO
- MBI05_g33287_MAGBIO
- MBI05_g12021_MAGBIO
- MBI03_g19574_MAGBIO
- MBI04_g20346_MAGBIO
- MBI11_g34847_MAGBIO
- MBI16_g26454_MAGBIO
- MBI09_g42045_MAGBIO
- MBI03_g15322_MAGBIO
- MBI15_g08964_MAGBIO
- MBI16_g27901_MAGBIO
- MBI04_g19382_MAGBIO
- MBI17_g29798_MAGBIO
- MBI17_g40131_MAGBIO
- MBI19_g21276_MAGBIO
- MBI17_g45014_MAGBIO
- MBI13_g29638_MAGBIO
- MBI01_g25634_MAGBIO
- MBI07_g00286_MAGBIO
- MBI11_g11079_MAGBIO
- MBI01_g41482_MAGBIO
- MBI02_g14488_MAGBIO
- MBI05_g40560_MAGBIO
- MBI14_g09096_MAGBIO
- MBI13_g02426_MAGBIO
- MBI04_g29346_MAGBIO
- MBI18_g33591_MAGBIO
- MBI11_g22679_MAGBIO
- MBI04_g38140_MAGBIO
- MBI16_g19904_MAGBIO
- MBI18_g28070_MAGBIO
- MBI17_g07944_MAGBIO
- MBI07_g31086_MAGBIO
- MBI14_g02350_MAGBIO
- MBI14_g06400_MAGBIO
- MBI14_g11780_MAGBIO
- MBI07_g09923_MAGBIO
- MBI04_g32257_MAGBIO
- MBI04_g09712_MAGBIO
- MBI05_g28095_MAGBIO
- MBI11_g07705_MAGBIO
- MBI04_g06594_MAGBIO
- MBI06_g18003_MAGBIO
- MBI01_g36595_MAGBIO
- MBI15_g18506_MAGBIO
- MBI16_g26739_MAGBIO
- MBI18_g44492_MAGBIO
- MBI02_g37834_MAGBIO
- MBI04_g09727_MAGBIO
- MBI11_g37071_MAGBIO
- MBI17_g23525_MAGBIO
- MBI16_g42429_MAGBIO

Cytoskeleton organisation > microfilament network (84):
MBI01_g15704_MAGBIO, MBI01_g30753_MAGBIO, MBI02_g35901_MAGBIO, MBI03_g17684_MAGBIO, MBI03_g41224_MAGBIO, MBI04_g07007_MAGBIO, MBI04_g07008_MAGBIO, MBI04_g07009_MAGBIO, MBI04_g10913_MAGBIO, MBI04_g11528_MAGBIO, MBI04_g34109_MAGBIO, MBI04_g38147_MAGBIO, MBI05_g16550_MAGBIO, MBI05_g20727_MAGBIO, MBI05_g23625_MAGBIO, MBI05_g23635_MAGBIO, MBI05_g28545_MAGBIO, MBI05_g39372_MAGBIO, MBI06_g08528_MAGBIO, MBI06_g15027_MAGBIO, MBI06_g17900_MAGBIO, MBI06_g22318_MAGBIO, MBI06_g22319_MAGBIO, MBI06_g22320_MAGBIO, MBI06_g36470_MAGBIO,
MBI06_g38101_MAGBIO, MBI07_g03186_MAGBIO, MBI07_g13953_MAGBIO, MBI07_g18712_MAGBIO, MBI07_g22386_MAGBIO, MBI07_g33355_MAGBIO, MBI07_g35532_MAGBIO, MBI07_g36450_MAGBIO, MBI08_g23099_MAGBIO, MBI08_g34222_MAGBIO, MBI09_g03511_MAGBIO, MBI09_g03514_MAGBIO, MBI09_g19701_MAGBIO, MBI09_g34767_MAGBIO, MBI10_g10332_MAGBIO, MBI10_g37180_MAGBIO, MBI11_g10263_MAGBIO, MBI11_g40185_MAGBIO, MBI11_g43388_MAGBIO, MBI12_g08775_MAGBIO, MBI12_g23288_MAGBIO, MBI13_g07375_MAGBIO, MBI13_g30232_MAGBIO, MBI14_g10734_MAGBIO, MBI14_g19447_MAGBIO,
MBI14_g24236_MAGBIO, MBI14_g24310_MAGBIO, MBI14_g28263_MAGBIO, MBI15_g25761_MAGBIO, MBI15_g29235_MAGBIO, MBI15_g31030_MAGBIO, MBI15_g46693_MAGBIO, MBI16_g12469_MAGBIO, MBI16_g13189_MAGBIO, MBI16_g27576_MAGBIO, MBI16_g31716_MAGBIO, MBI16_g36494_MAGBIO, MBI16_g38644_MAGBIO, MBI16_g44476_MAGBIO, MBI17_g05577_MAGBIO, MBI17_g12497_MAGBIO, MBI17_g19094_MAGBIO, MBI17_g20180_MAGBIO, MBI17_g38310_MAGBIO, MBI18_g08111_MAGBIO, MBI18_g08112_MAGBIO, MBI18_g15851_MAGBIO, MBI18_g19086_MAGBIO, MBI18_g24146_MAGBIO, MBI18_g44147_MAGBIO,
MBI19_g02464_MAGBIO, MBI19_g04671_MAGBIO, MBI19_g05290_MAGBIO, MBI19_g06143_MAGBIO, MBI19_g07191_MAGBIO, MBI19_g10231_MAGBIO, MBI19_g18421_MAGBIO, MBI19_g26476_MAGBIO, MBI19_g46595_MAGBIO

Cytoskeleton organisation > actin and tubulin folding (23):
MBI03_g28415_MAGBIO MBI04_g11448_MAGBIO MBI04_g38566_MAGBIO MBI04_g44868_MAGBIO MBI05_g37046_MAGBIO MBI06_g27498_MAGBIO MBI06_g36483_MAGBIO MBI07_g26358_MAGBIO MBI08_g05384_MAGBIO MBI08_g21308_MAGBIO MBI09_g07121_MAGBIO MBI10_g05705_MAGBIO MBI10_g10239_MAGBIO MBI10_g17801_MAGBIO MBI11_g07539_MAGBIO MBI12_g29752_MAGBIO MBI14_g36884_MAGBIO MBI14_g39049_MAGBIO MBI15_g14577_MAGBIO MBI16_g09344_MAGBIO MBI18_g40062_MAGBIO MBI19_g03261_MAGBIO MBI19_g25007_MAGBIO

Cytoskeleton organisation > nuclear dynamics (12):
MBI06_g32156_MAGBIO, MBI06_g33528_MAGBIO, MBI06_g44796_MAGBIO, MBI14_g08146_MAGBIO, MBI14_g08213_MAGBIO, MBI15_g42002_MAGBIO, MBI15_g44396_MAGBIO, MBI16_g11022_MAGBIO, MBI16_g31790_MAGBIO, MBI18_g09639_MAGBIO, MBI19_g24737_MAGBIO, MBI19_g32732_MAGBIO

Cytoskeleton organisation > plastid movement (9):
- MBI02_g02991_MAGBIO
- MBI02_g32604_MAGBIO
- MBI06_g13419_MAGBIO
- MBI06_g36649_MAGBIO
- MBI10_g08550_MAGBIO
- MBI14_g18952_MAGBIO
- MBI16_g33827_MAGBIO
- MBI16_g43107_MAGBIO
- MBI18_g11222_MAGBIO

Cytoskeleton organisation > cytoskeleton-plasma membrane-cell wall interface (6):
MBI16_g33267_MAGBIO, MBI16_g33269_MAGBIO, MBI16_g34929_MAGBIO, MBI11_g16035_MAGBIO, MBI16_g34926_MAGBIO, MBI16_g41854_MAGBIO

Cytoskeleton organisation > endoplasmic reticulum-cytoskeleton-plasma membrane interface (5):
MBI04_g09481_MAGBIO, MBI04_g28361_MAGBIO, MBI18_g08812_MAGBIO, MBI19_g04669_MAGBIO, MBI19_g04671_MAGBIO
